Glutathione metabolism in Pantoea agglomerans MP2
Subsystem of AGORA2 Pantoea agglomerans MP2, a genome-scale metabolic model of Pantoea agglomerans MP2, version 2.01. It holds 8 reactions and 14 genes.
Reactions are grouped by the subsystem they have in other AGORA2 strains.

1. (5-Glutamyl)-peptide:amino-acid 5-glutamyltransferase (5GLUP5T1), EC 2.3.2.2
   L-3-Cyanoalanine + L-glutamate + H+ <=> gamma-Glutamyl-beta-cyanoalanine + H2O  (cytoplasm)
   Genes: Pantoea_agglomerans_MP2__.RAST.CDS.961 or Pantoea_agglomerans_MP2__.RAST.CDS.4092 or Pantoea_agglomerans_MP2__.RAST.CDS.3730

2. (5-Glutamyl)-peptide:amino-acid 5-glutamyltransferase (5GLUP5T2), EC 2.3.2.2
   L-3-Cyanoalanine + L-glutamate + 2 H+ => gamma-Glutamyl-3-aminopropiononitrile + CO2 + H2O  (cytoplasm)
   Genes: Pantoea_agglomerans_MP2__.RAST.CDS.3730 or Pantoea_agglomerans_MP2__.RAST.CDS.4092 or Pantoea_agglomerans_MP2__.RAST.CDS.961

3. Alanyl Aminopeptidase (Cys-Gly) (AMPTASECG), EC 3.4.11.1, 3.4.11.2, 3.4.11.23, 3.4.13.-, 3.4.13.18
   L-cysteinylglycine + H2O => L-cysteine + Glycine  (cytoplasm)
   Genes: Pantoea_agglomerans_MP2__.RAST.CDS.914 or Pantoea_agglomerans_MP2__.RAST.CDS.503 or Pantoea_agglomerans_MP2__.RAST.CDS.4470 or Pantoea_agglomerans_MP2__.RAST.CDS.1485 or Pantoea_agglomerans_MP2__.RAST.CDS.989 or Pantoea_agglomerans_MP2__.RAST.CDS.1403 or Pantoea_agglomerans_MP2__.RAST.CDS.3082 or Pantoea_agglomerans_MP2__.RAST.CDS.1403

4. Gamma-Glutamylcysteine Synthetase (GLUCYS), EC 6.3.2.2
   ATP + L-cysteine + L-glutamate => ADP + gamma-L-Glutamyl-L-cysteine + H+ + phosphate  (cytoplasm)
   Genes: Pantoea_agglomerans_MP2__.RAST.CDS.3188

5. Glutathione Synthetase (GTHS), EC 6.3.2.3
   ATP + gamma-L-Glutamyl-L-cysteine + Glycine => ADP + Reduced glutathione + H+ + phosphate  (cytoplasm)
   Genes: Pantoea_agglomerans_MP2__.RAST.CDS.3334

6. Glutathione Peroxidase (GTHP), EC 1.11.1.9
   2 Reduced glutathione + Hydrogen peroxide => Oxidized glutathione + 2 H2O  (cytoplasm)
   Genes: Pantoea_agglomerans_MP2__.RAST.CDS.1846

7. glutathione disulfide reductase (GTHRD), EC 1.8.1.7
   2 Reduced glutathione + NADP+ <=> Oxidized glutathione + H+ + NADPH  (cytoplasm)
   Genes: Pantoea_agglomerans_MP2__.RAST.CDS.3794

8. Gamma-glutamyltransferase (GGTA), EC 2.3.2.2
   L-cysteinylglycine + L-glutamate => Reduced glutathione + H2O  (cytoplasm)
   Genes: Pantoea_agglomerans_MP2__.RAST.CDS.4092 or Pantoea_agglomerans_MP2__.RAST.CDS.961 or Pantoea_agglomerans_MP2__.RAST.CDS.3730

Genes: Pantoea_agglomerans_MP2__.RAST.CDS.961, Pantoea_agglomerans_MP2__.RAST.CDS.4092, Pantoea_agglomerans_MP2__.RAST.CDS.3730, Pantoea_agglomerans_MP2__.RAST.CDS.914, Pantoea_agglomerans_MP2__.RAST.CDS.503, Pantoea_agglomerans_MP2__.RAST.CDS.4470, Pantoea_agglomerans_MP2__.RAST.CDS.1485, Pantoea_agglomerans_MP2__.RAST.CDS.989, Pantoea_agglomerans_MP2__.RAST.CDS.1403, Pantoea_agglomerans_MP2__.RAST.CDS.3082, Pantoea_agglomerans_MP2__.RAST.CDS.3188, Pantoea_agglomerans_MP2__.RAST.CDS.1846, Pantoea_agglomerans_MP2__.RAST.CDS.3794, Pantoea_agglomerans_MP2__.RAST.CDS.3334